EMBL GEMs Fructobacillus fructosus KCTC 3544 DSM 20349: Nucleotide Salvage Pathway
Organism: Fructobacillus fructosus KCTC 3544 DSM 20349
56 reactions and 29 genes.
The model file names no subsystems; reactions are grouped by the subsystem or pathway that their identifiers have in BiGG, VMH, KEGG or MetaCyc, so a group may be only a fragment of its pathway.

reaction | equation | compartment | EC | gene rule | PMID
2',3'-cyclic-nucleotide phosphodiesterase (UMP) (periplasm) | 2',3'-Cyclic UMP + H2O -> 3'-UMP + H+ | periplasm | 3.1.4.16 | WP_010691649.1 | -
3'-nucleotidase (UMP) (periplasm) | 3'-UMP + H2O -> Phosphate + Uridine | periplasm | 3.1.3.6 | WP_010691649.1 | -
2',3'-cyclic-nucleotide phosphodiesterase (CMP) (periplasm) | 2',3'-Cyclic CMP + H2O -> 3'-cmp + H+ | periplasm | 3.1.4.16 | WP_010691649.1 | -
3'-nucleotidase (CMP) (periplasm) | 3'-cmp + H2O -> Cytidine + Phosphate | periplasm | 3.1.3.6 | WP_010691649.1 | -
2',3'-cyclic-nucleotide phosphodiesterase (AMP) (periplasm) | 2',3'-Cyclic AMP + H2O -> 3'-AMP + H+ | periplasm | 3.1.4.16 | WP_010691649.1 | -
3'-nucleotidase (AMP) (periplasm) | 3'-AMP + H2O -> Adenosine + Phosphate | periplasm | 3.1.3.6 | WP_010691649.1 | -
2',3'-cyclic-nucleotide phosphodiesterase (GMP) (periplasm) | 2',3'-Cyclic GMP + H2O -> 3'-GMP + H+ | periplasm | 3.1.4.16 | WP_010691649.1 | -
3'-nucleotidase (GMP) (periplasm) | 3'-GMP + H2O -> Guanosine + Phosphate | periplasm | 3.1.3.6 | WP_010691649.1 | -
Adenine deaminase | Adenine + H+ + H2O -> Hypoxanthine + Ammonium | cytosol | 3.5.4.2 | WP_010692037.1 | -
Hypoxanthine phosphoribosyltransferase (Hypoxanthine) | Hypoxanthine + 5-Phospho-alpha-D-ribose 1-diphosphate -> IMP + Diphosphate | cytosol | 2.4.2.8 | hpt [WP_010690454_1] | -
5'-nucleotidase (IMP) | H2O + IMP -> Inosine + Phosphate | cytosol | 3.1.3.5 | - | -
Inosine hydrolase | H2O + Inosine -> Hypoxanthine + D-Ribose | cytosol | 3.2.2.8 | WP_010690419.1 | -
Adenylate kinase | AMP + ATP <-> 2 ADP | cytosol | 2.7.4.3 | WP_010691203.1 | -
Adentylate kinase (GTP) | AMP + GTP <-> ADP + GDP | cytosol | 2.7.4.4 | WP_010691203.1 | -
Adentylate kinase (ITP) | AMP + ITP <-> ADP + IDP | cytosol | - | WP_010691203.1 | -
Adenosine kinase | Adenosine + ATP -> ADP + AMP + H+ | cytosol | 2.7.1.74 | WP_010690418.1 or WP_010691203.1 | -
Adenine phosphoribosyltransferase | Adenine + 5-Phospho-alpha-D-ribose 1-diphosphate -> AMP + Diphosphate | cytosol | 2.4.2.8 | purR [WP_010017800_1] or AABI07_RS02765 [WP_010691539_1] | -
Cytosine deaminase | Cytosine + H+ + H2O -> Ammonium + Uracil | cytosol | 3.5.4.1 | AABI07_RS04365 [WP_010691459_1] or WP_010691755.1 | -
Uracil phosphoribosyltransferase | 5-Phospho-alpha-D-ribose 1-diphosphate + Uracil -> Diphosphate + UMP | cytosol | 2.4.2.9 | pyrR [WP_010690630_1] or upp [WP_010691516_1] | -
5'-nucleotidase (UMP) | H2O + UMP -> Phosphate + Uridine | cytosol | 3.1.3.5 | WP_010691679.1 | -
Uridine kinase  ATPUridine | ATP + Uridine -> ADP + H+ + UMP | cytosol | 2.7.1.48 | udk [WP_010017753_1] | -
UMP kinase | ATP + UMP <-> ADP + UDP | cytosol | 2.7.4.4 | cmk [WP_010690896_1] or pyrH [WP_056994995_1] | -
Uridine kinase (GTP:Uridine) | GTP + Uridine -> GDP + H+ + UMP | cytosol | 2.7.1.48 | udk [WP_010017753_1] | -
ATP:cytidine 5'-phosphotransferase | ATP + Cytidine -> ADP + CMP + H+ | cytosol | 2.7.1.48 | udk [WP_010017753_1] | -
Cytidine kinase (GTP) | Cytidine + GTP -> CMP + GDP + H+ | cytosol | 2.7.1.48 | udk [WP_010017753_1] | -
Cytidylate kinase (CMP) | ATP + CMP <-> ADP + CDP | cytosol | 2.7.4.25 | cmk [WP_010690896_1] | -
Ribonucleoside-diphosphate reductase (CDP) | CDP + Reduced thioredoxin -> DCDP + H2O + Oxidized thioredoxin | cytosol | 1.17.4.1 | WP_010017717.1 or (nrdF [WP_010017621_1] and WP_010017623.1) | -
Cytidylate kinase (dCMP) | ATP + DCMP <-> ADP + DCDP | cytosol | 2.7.4.25 | cmk [WP_010690896_1] | -
Nucleoside-diphosphate kinase (ATP:dCDP) | ATP + DCDP <-> ADP + DCTP | cytosol | 2.7.4.6 | - | -
Deoxyadenylate kinase | ATP + DAMP <-> ADP + DADP | cytosol | 2.7.4.3 | WP_010691203.1 or WP_010691747.1 | -
Deoxyguanylate kinase (dGMP:ATP) | ATP + DGMP <-> ADP + DGDP | cytosol | 2.7.4.8 | WP_010690426.1 or WP_010690530.1 | -
Nucleoside-diphosphate kinase (ATP:dGDP) | ATP + DGDP <-> ADP + DGTP | cytosol | 2.7.4.6 | - | -
GTP amine hydrolysis (spontaneous) | GTP + H+ + H2O -> Ammonium + XTP | cytosol | - | none (spontaneous) | -
Nucleoside triphosphate pyrophosphorylase (xtp) | H2O + XTP -> H+ + Diphosphate + Xanthosine 5'-phosphate | cytosol | 3.6.1.66 | WP_010691601.1 | -
Guanine phosphoribosyltransferase | Guanine + 5-Phospho-alpha-D-ribose 1-diphosphate -> GMP + Diphosphate | cytosol | 2.4.2.8 | purR [WP_010017800_1] or hpt [WP_010690454_1] or AABI07_RS02765 [WP_010691539_1] | -
Guanylate kinase (GMP:ATP) | ATP + GMP <-> ADP + GDP | cytosol | 2.7.4.8 | WP_010690426.1 or WP_010690530.1 | -
Nucleoside-diphosphate kinase (ATP:UDP) | ATP + UDP <-> ADP + UTP | cytosol | 2.7.4.6 | - | -
Ribonucleoside triphosphate reductase  UTP | Reduced thioredoxin + UTP -> DUTP + H2O + Oxidized thioredoxin | cytosol | 1.17.4.2 | - | -
DUTP diphosphatase | DUTP + H2O -> DUMP + H+ + Diphosphate | cytosol | 3.6.1.23 | WP_010691990.1 | -
5'-nucleotidase (dUMP) | DUMP + H2O -> Deoxyuridine + Phosphate | cytosol | 3.1.3.89 | WP_010691679.1 | -
Deoxyuridine kinase (ATP:Deoxyuridine) | ATP + Deoxyuridine -> ADP + DUMP + H+ | cytosol | 2.7.1.21 | WP_029489960.1 | -
Thymidylate synthase | DUMP + 5,10-Methylenetetrahydrofolate -> 7,8-Dihydrofolate + DTMP | cytosol | 2.1.1.45 | AABI07_RS05895 [WP_010690731_1] | -
DTMP kinase | ATP + DTMP <-> ADP + DTDP | cytosol | 2.7.4.9 | WP_010691467.1 | -
Nucleoside-diphosphate kinase (ATP:dTDP) | ATP + DTDP <-> ADP + DTTP | cytosol | 2.7.4.6 | - | -
5'-nucleotidase (dTMP) | DTMP + H2O -> Phosphate + Thymidine | cytosol | 3.1.3.89 | WP_010691679.1 | -
Thymidine kinase (ATP:thymidine) | ATP + Thymidine -> ADP + DTMP + H+ | cytosol | 2.7.1.21 | WP_029489960.1 | -
Uridylate kinase (dUMP) | ATP + DUMP <-> ADP + DUDP | cytosol | 2.7.4.9 | cmk [WP_010690896_1] or WP_010691467.1 or pyrH [WP_056994995_1] | -
5'-nucleotidase (dCMP) | DCMP + H2O -> Deoxycytidine + Phosphate | cytosol | 3.1.3.89 | - | -
Nucleoside-triphosphatase (ITP) | H2O + ITP -> H+ + IDP + Phosphate | cytosol | 3.6.1.5 | WP_029489889.1 | -
Nucleoside-triphosphatase (GTP) | GTP + H2O -> GDP + H+ + Phosphate | cytosol | 3.6.5.6 | WP_029489889.1 | -
Nucleoside-triphosphatase (CTP) | CTP + H2O -> CDP + H+ + Phosphate | cytosol | 3.6.1.5 | WP_029489889.1 | -
Pyruvate kinase(3) | GDP + H+ + Phosphoenolpyruvate -> GTP + Pyruvate | cytosol | 2.7.1.40 | - | -
Ribonucleoside-diphosphate reductase (ADP) | ADP + Reduced thioredoxin -> DADP + H2O + Oxidized thioredoxin | cytosol | 1.17.4.1 | WP_010017717.1 | -
Ribonucleoside-diphosphate reductase (GDP) | GDP + Reduced thioredoxin -> DGDP + H2O + Oxidized thioredoxin | cytosol | 1.17.4.1 | WP_010017717.1 or (nrdF [WP_010017621_1] and WP_010017623.1) | -
Ribonucleoside-diphosphate reductase (UDP) | Reduced thioredoxin + UDP -> DUDP + H2O + Oxidized thioredoxin | cytosol | 1.17.4.1 | WP_010017717.1 | -
Xanthine phosphoribosyltransferase | 5-Phospho-alpha-D-ribose 1-diphosphate + Xanthine -> Diphosphate + Xanthosine 5'-phosphate | cytosol | 2.4.2.8 | WP_010690802.1 | -

Genes: WP_010691649.1, WP_010692037.1, WP_010691203.1, WP_010690418.1, purR, AABI07_RS02765, AABI07_RS04365, WP_010691755.1, udk, cmk, WP_010691747.1, WP_010690426.1, WP_010690530.1, WP_010691467.1, WP_029489960.1, WP_010691990.1, hpt, WP_010690419.1, WP_010691679.1, WP_029489889.1, WP_010691601.1, WP_010017717.1, nrdF, WP_010017623.1, AABI07_RS05895, pyrH, pyrR, upp, WP_010690802.1